Phosphatidylethanolamine biosynthesis in Candidatus Nitrosacidicoccus tergens

Class: Phospholipid metabolism. Proteins placed by automatic annotation (unreviewed entries).

Sub-pathway: phosphatidylethanolamine from CDP-diacylglycerol
Step 2 of 2: phosphatidylserine decarboxylase (EC 4.1.1.65). Genes: psd (NSCAC_0144, A0A7G1Q7L9)
  a 1,2-diacyl-sn-glycero-3-phospho-L-serine + H(+) = a 1,2-diacyl-sn-glycero-3-phosphoethanolamine + CO2 [RHEA:20828]
